A KEGG organism pathway
Organism: Novosphingobium capsulatum (Prokaryotes > Bacteria > Alphaproteobacteria > Novosphingobium)
Derived from the reference map by orthology, which does not show that the pathway is active here.
Only part of this genome's gene assignments is listed here.

## Reaction sequence 1
(1) L-Glutamate => N-Acetyl-L-glutamate. Acetyl-CoA + L-Glutamate <=> CoA + N-Acetyl-L-glutamate (R00259, EC 2.3.1.1). Catalysed by glutamate N-acetyltransferase / amino-acid N-acetyltransferase: argJ (U0041_13310).
(2) N-Acetyl-L-glutamate => N-Acetyl-L-glutamate 5-phosphate. ATP + N-Acetyl-L-glutamate <=> ADP + N-Acetyl-L-glutamate 5-phosphate (R02649, EC 2.7.2.8). Catalysed by acetylglutamate kinase: argB (U0041_02615).
(3) N-Acetyl-L-glutamate 5-phosphate => N-Acetyl-L-glutamate 5-semialdehyde. N-Acetyl-L-glutamate 5-semialdehyde + Orthophosphate + NADP+ <=> N-Acetyl-L-glutamate 5-phosphate + NADPH + H+ (R03443, EC 1.2.1.38). Catalysed by N-acetyl-gamma-glutamyl-phosphate reductase: argC (U0041_07445).
(4) N-Acetyl-L-glutamate 5-semialdehyde => N-Acetylornithine. N-Acetylornithine + 2-Oxoglutarate <=> N-Acetyl-L-glutamate 5-semialdehyde + L-Glutamate (R02283, EC 2.6.1.11). Catalysed by acetylornithine/N-succinyldiaminopimelate aminotransferase: U0041_17245.
(5) N-Acetylornithine <=> L-Ornithine. N-Acetylornithine + L-Glutamate <=> L-Ornithine + N-Acetyl-L-glutamate (R02282, EC 2.3.1.35). Catalysed by glutamate N-acetyltransferase / amino-acid N-acetyltransferase: argJ.

## Reaction sequence 2 (genes listed for only part of it)
(1) Ammonia => L-Glutamine. Reaction R00253.
(2) L-Glutamine => Carbamoyl phosphate. 2 ATP + L-Glutamine + HCO3- + H2O <=> 2 ADP + Orthophosphate + L-Glutamate + Carbamoyl phosphate (R00575, EC 6.3.5.5). Catalysed by carbamoyl-phosphate synthase large subunit: carB (U0041_14035); carbamoyl-phosphate synthase small subunit: carA (U0041_14040).
(3) Carbamoyl phosphate => L-Citrulline. Carbamoyl phosphate + L-Ornithine <=> Orthophosphate + L-Citrulline (R01398, EC 2.1.3.3). Catalysed by ornithine carbamoyltransferase: argF (U0041_04255).
(4) L-Citrulline => N-(L-Arginino)succinate. Reaction R01954.
(5) N-(L-Arginino)succinate => L-Arginine. N-(L-Arginino)succinate <=> Fumarate + L-Arginine (R01086, EC 4.3.2.1). Catalysed by argininosuccinate lyase: argH (U0041_04545).
(6) L-Arginine => CO2 + Ammonia. Reaction R13308.

## Further reactions
* L-Glutamine => Ammonia. L-Glutamine + H2O <=> L-Glutamate + Ammonia (R00256, EC 3.5.1.2, 6.3.5.5). Catalysed by carbamoyl-phosphate synthase large subunit: carB; carbamoyl-phosphate synthase small subunit: carA; phosphoribosylformylglycinamidine synthase subunit PurQ / glutaminase: purQ (U0041_16670).
* Urea-1-carboxylate => CO2. Urea-1-carboxylate + H2O <=> 2 CO2 + 2 Ammonia (R00005, EC 3.5.1.54). Catalysed by allophanate hydrolase: atzF (U0041_20495).

Name of this pathway: Arginine biosynthesis - Novosphingobium capsulatum
KEGG pathway ncp00220
Class: Metabolism > Amino acid metabolism

## Modules complete in this genome
* Ornithine biosynthesis, glutamate => ornithine (M00028)
